Organism: Budvicia aquatica. Proteins placed by automatic annotation (unreviewed entries).

Sub-pathway: 7,8-dihydroneopterin triphosphate from GTP
Step 1 of 1: GTP cyclohydrolase I (EC 3.5.4.16). Genes: folE (CRN84_13920, A0A2C6DNS8)
  GTP + H2O = 7,8-dihydroneopterin 3'-triphosphate + formate + H(+) [RHEA:17473]

Pathway: 7,8-dihydroneopterin triphosphate biosynthesis (cofactor biosynthesis) in Budvicia aquatica.
